DIMBOA-glucoside biosynthesis

Organism: Zea mays Oh7B
Source: MaizeGDB_E2P2_Oh7B E2P2 pathway table (computationally predicted pathway/genome database)

Identifier: PWY-6950
Synonyms: DIMBOA biosynthesis
Pathway class: Phytoalexin Biosynthesis
Linked pathways: DIMBOA-β-D-glucoside -> S-adenosyl-L-methionine + DIMBOA-β-D-glucoside => H+ + HMDBOA-Glc + S-adenosyl-L-homocysteine; DIBOA-glucoside biosynthesis
Expected taxonomic range: Magnoliopsida
Expected taxonomic range: Magnoliopsida
References: PMID 18192444, 12359519, 19577780, 10804466, 12239364

Summary (from the reference record of this pathway):
General Background Benzoxazinoids were identified in the early 1960s as secondary metabolites of the grasses (including the major agricultural crops maize (Zea mays), wheat (Triticum aestivum), and rye (Secale cereale)) that function as natural pesticides and exhibit allelopathic properties [PMID 10804466]. Benzoxazinoids are synthesized in two subfamilies of the Poaceae and sporadically in single species of the dicots [PMID 19577780]. They play an important role in defense against pests such as insects, pathogenic fungi and bacteria. The most common benzoxazinoids are DIBOA and DIMBOA. Since the aglycone benzoxazinoids are autotoxic, they are stored in glucosylated forms that have reduced chemical reactivity [PMID 10804466]. The glucosides are stored in the vacuoles [PMID 12239364]. This allows the plants to store the toxic compounds in anticipation of pathogen attacks, prompting the suggestion to name these compounds "phytoanticipins". For the sythesis of DIBOA-β-D-glucoside, please see DIBOA-glucoside biosynthesis. About This Pathway While DIBOA is the main benzoxazinoid in some plants, including barley, in most other benzoxazinoid-producing plants, such as maize, DIBOA-β-D-glucoside is further converted to DIMBOA-β-D-glucoside [PMID 19577780] by a two-step hydroxylation/methylation at position C7, catalyzed by Bx6 and Bx7, respectively [PMID 18192444]. In addition, DIMBOA-β-D-glucoside has been reported to be further methylated in maize into HMDBOA-glucoside [PMID 12359519]. HMDBOA-glucoside is relatively lipophilic amongst benzoxazinoid glucosides, a property that may affect its absorption by pathogens at the site of interaction [PMID 12359519]. A number of defense reaction elicitors (chitin and chitosan fragments, heavy metal ions such as copper and jasmonic acid) have been shown to lead to the production of HDMBOA-glucoside in wheat, maize and Job's Tears plants [PMID 11314951, 12359519].

Reaction steps:
1. DIBOA-β-D-glucoside + dioxygen + 2-oxoglutarate => TRIBOA-β-D-glucoside + succinate + CO2 (EC 1.14.11.59; RXN-6685)
   no enzyme is linked to this step in the database
2. S-adenosyl-L-methionine + TRIBOA-β-D-glucoside => DIMBOA-β-D-glucoside + S-adenosyl-L-homocysteine + H+ (EC 2.1.1.241; RXN-6687)
   enzyme: 2,4,7-trihydroxy-1,4-benzoxazin-3-one-glucoside 7-O-methyltransferase, encoded by Zm00038ab172460, Zm00038ab173230

Genes (2): Zm00038ab172460, Zm00038ab173230
